Organism: Histidinibacterium aquaticum. Proteins placed by automatic annotation (unreviewed entries).

Sub-pathway: (R)-lactate from methylglyoxal
Step 2 of 2: hydroxyacylglutathione hydrolase (EC 3.1.2.6). Genes: gloB (F3S47_12350, A0A5J5GKT8)
  an S-(2-hydroxyacyl)glutathione + H2O = a 2-hydroxy carboxylate + glutathione + H(+) [RHEA:21864]

Pathway: methylglyoxal degradation (secondary metabolite metabolism) in Histidinibacterium aquaticum.
